A KEGG organism pathway
Organism: Durio zibethinus (durian) (Eukaryotes > Plants > Eudicots > Mallow family)
Genes are placed on KEGG's reference pathway by orthology. The organism may not use every step.

Reaction sequence 1
1. Tetrahydrofolate <=> 5,10-Methylenetetrahydrofolate. 5,10-Methylenetetrahydrofolate + Glycine + H2O <=> Tetrahydrofolate + L-Serine (R00945, EC 2.1.2.1). Catalysed by glycine hydroxymethyltransferase: 111282320, 111286330, 111287915, 111299283, 111300697, 111307834, 111308882, SHM7 (111312345), 111312483, 111314917, 111315601, 111316157.
2. 5,10-Methylenetetrahydrofolate <=> 5,10-Methenyltetrahydrofolate. 5,10-Methylenetetrahydrofolate + NADP+ <=> 5,10-Methenyltetrahydrofolate + NADPH (R01220, EC 1.5.1.5). Catalysed by methylenetetrahydrofolate dehydrogenase (NADP+) / methenyltetrahydrofolate cyclohydrolase: EMB3127 (111304702), 111305092, 111307578.
3. 5,10-Methenyltetrahydrofolate <=> 10-Formyltetrahydrofolate. 5,10-Methenyltetrahydrofolate + H2O <=> 10-Formyltetrahydrofolate + H+ (R01655, EC 3.5.4.9). Catalysed by methylenetetrahydrofolate dehydrogenase (NADP+) / methenyltetrahydrofolate cyclohydrolase: EMB3127, 111305092, 111307578.
4. 10-Formyltetrahydrofolate <=> Tetrahydrofolate. Tetrahydrofolate + Formate + ATP <=> ADP + Orthophosphate + 10-Formyltetrahydrofolate (R00943, EC 6.3.4.3). Catalysed by formate--tetrahydrofolate ligase: THFS (111295025).

Reaction sequence 2
1. Choline => Betaine aldehyde. Choline + Oxygen + 2 Reduced ferredoxin + 2 H+ <=> Betaine aldehyde + 2 H2O + 2 Oxidized ferredoxin (R07409, EC 1.14.15.7). Catalysed by choline monooxygenase: 111301775.
2. Betaine aldehyde => Betaine. Betaine aldehyde + NAD+ + H2O <=> Betaine + NADH + 2 H+ (R02565, EC 1.2.1.8). Catalysed by betaine-aldehyde dehydrogenase: 111283149, 111283158, 111290479; aldehyde dehydrogenase family 7 member A1: 111274705, 111281212. Alternatively: Betaine aldehyde + NADP+ + H2O <=> Betaine + NADPH + 2 H+ (R02566, EC 1.2.1.8). Catalysed by betaine-aldehyde dehydrogenase: 111283149, 111283158, 111290479; aldehyde dehydrogenase family 7 member A1: 111274705, 111281212.

Reaction sequence 3 (genes listed for only part of it)
1. L-Methionine => S-Adenosyl-L-methionine. Orthophosphate + Diphosphate + S-Adenosyl-L-methionine <=> ATP + L-Methionine + H2O (R00177, EC 2.5.1.6). Catalysed by S-adenosylmethionine synthetase: 111279193, 111279927, 111293717, 111296236, SAM-2 (111304951), 111306978, 111311025, 111314036.
2. S-Adenosyl-L-methionine => S-Adenosyl-L-homocysteine. S-Adenosyl-L-methionine + DNA cytosine <=> S-Adenosyl-L-homocysteine + 5-Methylcytosine in DNA (R04858, EC 2.1.1.37). Catalysed by DNA (cytosine-5)-methyltransferase 1: 111278868, 111282428, 111289302, CMT3 (111289926), 111289992, 111291816; DNA (cytosine-5)-methyltransferase 3: 111276713, 111283359, 111315754.
3. S-Adenosyl-L-homocysteine => L-Homocysteine. S-Adenosyl-L-homocysteine + H2O <=> Adenosine + L-Homocysteine (R00192, EC 3.13.2.1). Catalysed by adenosylhomocysteinase: 111279768, 111279773, 111288159, 111289920, 111307832.
4. L-Serine + L-Homocysteine => L-Cystathionine. Reaction R01290. No gene is listed for this step.

Further reactions
- Tetrahydrofolate <=> 5,10-Methylenetetrahydrofolate. [Protein]-S8-aminomethyldihydrolipoyllysine + Tetrahydrofolate <=> Dihydrolipoylprotein + 5,10-Methylenetetrahydrofolate + Ammonia (R04125, EC 2.1.2.10). Catalysed by glycine cleavage system T protein (aminomethyltransferase): 111281312.
- 5,10-Methylenetetrahydrofolate <=> Dihydrofolate. dUMP + 5,10-Methylenetetrahydrofolate <=> Dihydrofolate + dTMP (R02101, EC 2.1.1.45). Catalysed by dihydrofolate reductase / thymidylate synthase: 111282035, 111296923.
- Dihydrofolate <=> Tetrahydrofolate. Tetrahydrofolate + NAD+ <=> Dihydrofolate + NADH + H+ (R00936, EC 1.5.1.3). Catalysed by dihydrofolate reductase: 111308286, 111308693; dihydrofolate reductase / thymidylate synthase: 111282035, 111296923.
- Dihydrofolate <=> Tetrahydrofolate. Tetrahydrofolate + NADP+ <=> Dihydrofolate + NADPH + H+ (R00939, EC 1.5.1.3). Catalysed by dihydrofolate reductase: 111308286, 111308693; dihydrofolate reductase / thymidylate synthase: 111282035, 111296923.
- 5,10-Methylenetetrahydrofolate => 5-Methyltetrahydrofolate. 5-Methyltetrahydrofolate + NAD+ <=> 5,10-Methylenetetrahydrofolate + NADH + H+ (R07168, EC 1.5.1.54). Catalysed by methylenetetrahydrofolate reductase (NADH): 111279779, 111288297, 111307837.
- 5,10-Methenyltetrahydrofolate => Folinic acid. Folinic acid <=> 5,10-Methenyltetrahydrofolate + H2O (R02300, EC 2.1.2.10). Catalysed by glycine cleavage system T protein (aminomethyltransferase): 111281312.
- Folinic acid => 5,10-Methenyltetrahydrofolate. ATP + Folinic acid + H+ <=> ADP + Orthophosphate + 5,10-Methenyltetrahydrofolate (R02301, EC 6.3.3.2). Catalysed by 5-formyltetrahydrofolate cyclo-ligase: 5-FCL (111291263), COG0212 (111311177), 111317817.
- 5,10-Methenyltetrahydrofolate => Tetrahydrofolate. 5'-Phosphoribosylglycinamide + 5,10-Methenyltetrahydrofolate + H2O <=> 5'-Phosphoribosyl-N-formylglycinamide + Tetrahydrofolate (R04326, EC 2.1.2.2). Catalysed by phosphoribosylglycinamide formyltransferase: 111274049, 111278685.
- 10-Formyltetrahydrofolate => Tetrahydrofolate. 10-Formyltetrahydrofolate + H2O <=> Formate + Tetrahydrofolate (R00944, EC 3.5.1.10). Catalysed by formyltetrahydrofolate deformylase: 111290580, 111305366.
- 10-Formyltetrahydrofolate <=> Tetrahydrofolate. 10-Formyltetrahydrofolate + 5'-Phosphoribosylglycinamide <=> Tetrahydrofolate + 5'-Phosphoribosyl-N-formylglycinamide (R04325, EC 2.1.2.2). Catalysed by phosphoribosylglycinamide formyltransferase: 111274049, 111278685.
- 10-Formyltetrahydrofolate <=> Tetrahydrofolate. 10-Formyltetrahydrofolate + 1-(5'-Phosphoribosyl)-5-amino-4-imidazolecarboxamide <=> Tetrahydrofolate + 1-(5'-Phosphoribosyl)-5-formamido-4-imidazolecarboxamide (R04560, EC 2.1.2.3). Catalysed by phosphoribosylaminoimidazolecarboxamide formyltransferase / IMP cyclohydrolase: 111282928, 111308523.
- L-Homocysteine => L-Methionine. S-Methyl-L-methionine + L-Homocysteine <=> 2 L-Methionine (R11063, EC 2.1.1.10). Catalysed by homocysteine S-methyltransferase: 111283426, 111291509, HMT-1 (111317803).
- Folate => Tetrahydrofolate. Tetrahydrofolate + 2 NAD+ <=> Folate + 2 NADH + 2 H+ (R00937, EC 1.5.1.3). Catalysed by dihydrofolate reductase: 111308286, 111308693; dihydrofolate reductase / thymidylate synthase: 111282035, 111296923.
- Folate => Tetrahydrofolate. Tetrahydrofolate + 2 NADP+ <=> Folate + 2 NADPH + 2 H+ (R00940, EC 1.5.1.3). Catalysed by dihydrofolate reductase: 111308286, 111308693; dihydrofolate reductase / thymidylate synthase: 111282035, 111296923.
- Folate <=> Dihydrofolate. Dihydrofolate + NAD+ <=> Folate + NADH + H+ (R02235, EC 1.5.1.3). Catalysed by dihydrofolate reductase: 111308286, 111308693; dihydrofolate reductase / thymidylate synthase: 111282035, 111296923.
- Folate <=> Dihydrofolate. Dihydrofolate + NADP+ <=> Folate + NADPH + H+ (R02236, EC 1.5.1.3). Catalysed by dihydrofolate reductase: 111308286, 111308693; dihydrofolate reductase / thymidylate synthase: 111282035, 111296923.

Other genes on the map
- 111284907: glycine dehydrogenase (decarboxylating), mitochondrial [K00281; EC 1.4.4.2]
- 111299271: glycine dehydrogenase (decarboxylating), mitochondrial-like [K00281; EC 1.4.4.2]
- 111302982: glycine dehydrogenase (decarboxylating), mitochondrial-like [K00281; EC 1.4.4.2]
- 111280077: dihydrolipoyl dehydrogenase 2, chloroplastic-like [K00382; EC 1.8.1.4]
- 111280178: dihydrolipoyl dehydrogenase 1, mitochondrial-like [K00382; EC 1.8.1.4]
- 111306914: dihydrolipoyl dehydrogenase 2, chloroplastic-like isoform X1 [K00382; EC 1.8.1.4]
- MTLPD2 (111306958): dihydrolipoyl dehydrogenase 1, mitochondrial [K00382; EC 1.8.1.4]
- 111282366: glycine cleavage system H protein 2, mitochondrial-like [K02437]
- 111286405: glycine cleavage system H protein, mitochondrial [K02437]
- 111291176: glycine cleavage system H protein, mitochondrial-like [K02437]
- 111298226: glycine cleavage system H protein 2, mitochondrial-like [K02437]
- 111308539: glycine cleavage system H protein 2, mitochondrial-like isoform X1 [K02437]
- 111315080: glycine cleavage system H protein, mitochondrial-like isoform X1 [K02437]

Name of this pathway: One carbon pool by folate - Durio zibethinus (durian)
KEGG pathway dzi00670
Class: Metabolism > Metabolism of cofactors and vitamins

Modules complete in this genome
- Tetrahydrofolate biosynthesis, GTP => THF (M00126)
- C1-unit interconversion, prokaryotes (M00140)
- Betaine biosynthesis, choline => betaine (M00555)
- Glycine cleavage system (M00621)
